Organism: Morus notabilis
Source: PlantRegMap
Method: promoter motif matches that lie in conserved elements or pass the FunTFBS conservation filter

Targets with a functional binding site (FunTFBS) (7):
hypothetical L484_003722 L484_005504 L484_006307 L484_012733 L484_014814 L484_025225

Targets with a motif in a conserved element (59):
L484_015277, L484_024339, L484_010147, L484_007188, L484_026615, L484_012391, L484_016936, L484_011633, L484_024168, L484_004740, L484_025417, L484_016910, L484_020803, L484_008943, L484_016982, L484_006039, L484_017621, L484_011713, L484_009653, L484_017651, L484_017351, L484_014192, L484_006011, L484_021913, L484_017237,
L484_013714, L484_010533, L484_024340, L484_014468, L484_007771, L484_008301, L484_011657, L484_025755, L484_001280, L484_019811, L484_024040, L484_020382, L484_020767, L484_018197, L484_015334, L484_007795, L484_007486, L484_016083, L484_011710, L484_004274, L484_010122, L484_020266, L484_013780, L484_023390, L484_024520,
L484_011972, L484_017583, L484_026402, L484_009246, L484_004433, L484_015564, L484_015072, L484_025692, L484_005969

Regulon: L484_006651 targets
